Type II secretion/Type IV pili in Anaeromyxobacter dehalogenans 2CP-1

Genome GCF_000022145.1 (Myxococcota); 16 of 27 orthologous groups present.

- GspC, Type II secretion system/type IV pili GspC/PulC/PilP protein, contains PDZ domain (COG3031): A2CP1_RS03595 (WP_012632107.1, 327 aa), A2CP1_RS10510 (WP_012633289.1, 260 aa)
- GspD, Type II/type III secretion systems/type IV pilus secretin GspD/PulD/PilQ/YscC/InvG/EscC/HrcC,GspD/ SctC family (COG1450): A2CP1_RS03590 (WP_012632106.1, 902 aa)
- GspE, Type II secretion system/type IV pilus assembly ATPase GspE/PulE/PilB (COG2804): A2CP1_RS01340 (WP_012631690.1, 841 aa), A2CP1_RS03270 (WP_012632053.1, 568 aa), A2CP1_RS03585 (WP_012632105.1, 599 aa), A2CP1_RS06760 (WP_012632663.1, 426 aa), A2CP1_RS13460 (WP_012526585.1, 611 aa), A2CP1_RS17520 (WP_015934607.1, 181 aa), A2CP1_RS21025 (WP_015935208.1, 506 aa)
- GspF, Type II secretion system/type IV pilus membrane platform protein GspF/PulF/PilC (COG1459): A2CP1_RS03280 (WP_012632055.1, 417 aa), A2CP1_RS03580 (WP_012524785.1, 409 aa)
- GspL, Type II secretion system/type IV pilus alignment protein GspL/PulL/PilM (COG4972): A2CP1_RS03365 (WP_012632071.1, 352 aa), A2CP1_RS03550 (WP_012632100.1, 545 aa)
- GspM, Type II secretion system/type IV pilus alignment protein GspM/PulM/PilN (COG3166): A2CP1_RS03370 (WP_012632072.1, 166 aa)
- GspO, Type II secretion system/type IV prepilin peptidase GspO/PulO/PilD (COG1989): A2CP1_RS03345 (WP_012632068.1, 299 aa)
- GspO, Type II secretion system/type IV prepilin peptidase GspO/PulO/PilD (COG2165): A2CP1_RS03560 (WP_012632102.1, 220 aa), A2CP1_RS03570 (WP_012632104.1, 203 aa), A2CP1_RS03575 (WP_012524784.1, 137 aa)
- ComE, Type II secretion system/DNA uptake membrane channel ComE/HofQ (COG4796): A2CP1_RS03385 (WP_012632075.1, 887 aa), A2CP1_RS11385 (WP_012633437.1, 586 aa)
- PulJ, Type II secretion system protein PulJ/XcpW (COG4795): A2CP1_RS03565 (WP_012632103.1, 208 aa)
- PilO, Type II secretion system/type IV pilus alignment protein PilO (COG3167): A2CP1_RS03375 (WP_012632073.1, 209 aa)
- PilE, Type IV pilus minor pilin/pseudopilin PilE (COG4968): A2CP1_RS03335 (WP_012632066.1, 195 aa), A2CP1_RS03625 (WP_012632111.1, 174 aa)
- PilF, Type IV pilus assembly pilotin PilF, contains TPR repeats (COG3063): A2CP1_RS02250 (WP_012631864.1, 1163 aa), A2CP1_RS10080 (WP_012633242.1, 270 aa), A2CP1_RS13375 (WP_012633771.1, 250 aa), A2CP1_RS15185 (WP_012634077.1, 254 aa), A2CP1_RS17445 (WP_015934597.1, 451 aa), A2CP1_RS17510 (WP_015934605.1, 274 aa), A2CP1_RS17700 (WP_015934632.1, 234 aa), A2CP1_RS17965 (WP_015934678.1, 637 aa), A2CP1_RS19925 (WP_015935005.1, 970 aa)
- PilT, Type IV pilus retraction ATPase PilT/PilU (COG2805): A2CP1_RS03275 (WP_012632054.1, 366 aa), A2CP1_RS14625 (WP_012526811.1, 370 aa), A2CP1_RS17720 (WP_015934636.1, 427 aa)
- PilW, Type IV pilus minor pilin/pseudopilin PilW (COG4966): A2CP1_RS03305 (WP_041450426.1, 423 aa)
- PilY1, Type IV pilus tip-associated adhesin PilY1 (COG3419): A2CP1_RS03295 (WP_012632058.1, 1723 aa)
Not found in this genome: EpsS (COG6003), FimT (COG4970), GspN (COG6001), GspS (COG6002), FimV (COG3170), PilA (COG4969), PilJ (COG6004), PilV (COG4967), PilX (COG4726), PilX2 (COG6006), PilY2 (COG6005)
